AGORA2 Collinsella aerofaciens ERR1022300: Heme synthesis
Organism: Collinsella aerofaciens ERR1022300
7 reactions and 1 gene.

1. Ferrochelatase, Cytosol (FCLTc)
   Fe2+ + Protoporphyrin -> 2 H+ + Protoheme  (cytosol)

2. glutamate-1-semialdehyde aminotransferase (G1SAT), EC 5.4.3.8
   L-Glutamate 1-semialdehyde <-> 5-Amino-4-oxopentanoate  (cytosol)

3. Porphobilinogen Synthase (PPBNGS), EC 4.2.1.24
   2 5-Amino-4-oxopentanoate -> 2 H2O + H+ + Porphobilinogen  (cytosol)

4. Hydroxymethylbilane Synthase (HMBS), EC 2.5.1.61, 4.3.1.8
   H2O + 4 Porphobilinogen -> Hydroxymethylbilane + 4 Ammonium  (cytosol)

5. Uroporphyrinogen-Iii Synthase (UPP3S), EC 4.2.1.75
   Hydroxymethylbilane -> H2O + Uroporphyrinogen III  (cytosol)

6. Uroporphyrinogen Decarboxylase (Uroporphyrinogen Iii) (UPPDC1), EC 4.1.1.37
   4 H+ + Uroporphyrinogen III -> 4 CO2 + Coproporphyrinogen III  (cytosol)

7. Coproporphyrinogen Oxidase (O2 Required) (CPPPGO), EC 1.3.3.3
   Coproporphyrinogen III + 2 H+ + O2 -> 2 CO2 + 2 H2O + Protoporphyrinogen IX  (cytosol)
   Genes: ERR1022300.contigs.RAST.CDS.1313